A KEGG organism pathway
Organism: Pseudomonas batumici (Prokaryotes > Bacteria > other Gammaproteobacteria > Pseudomonas)
Genes are placed on KEGG's reference pathway by orthology. The organism may not use every step.
Only part of this genome's gene assignments is listed here.

## Genes
* sbcB (NUH87_10420): exodeoxyribonuclease I [K01141; EC 3.1.11.1]
* ligA (NUH87_08785): DNA ligase (NAD+) [K01972; EC 6.5.1.2]
* ligB (NUH87_19320): DNA ligase (NAD+) [K01972; EC 6.5.1.2]
* dnaE (NUH87_11520): DNA polymerase III subunit alpha [K02337; EC 2.7.7.7]
* dnaN (NUH87_17180): DNA polymerase III subunit beta [K02338; EC 2.7.7.7]
* holA (NUH87_21100): DNA polymerase III subunit delta [K02340; EC 2.7.7.7]
* dnaX (NUH87_08685): DNA polymerase III subunit gamma/tau [K02343; EC 2.7.7.7]
* mutS (NUH87_11235): DNA mismatch repair protein MutS [K03555]
* mutL (NUH87_14665): DNA mismatch repair protein MutL [K03572]
* xseA (NUH87_22755): exodeoxyribonuclease VII large subunit [K03601; EC 3.1.11.6]
* recJ (NUH87_11890): single-stranded-DNA-specific exonuclease [K07462; EC 3.1.-.-]

Name of this pathway: Mismatch repair - Pseudomonas batumici
KEGG pathway pbam03430
Class: Genetic Information Processing > Replication and repair
